A KEGG organism pathway
Organism: Streptomyces actuosus (Prokaryotes > Bacteria > Actinomycetota > Streptomyces)
Derived from the reference map by orthology, which does not show that the pathway is active here.
Only part of this genome's gene assignments is listed here.

Reactions:
- 3-Cyano-L-alanine => gamma-Glutamyl-beta-cyanoalanine. 3-Cyano-L-alanine + L-Glutamate <=> gamma-Glutamyl-beta-cyanoalanine + H2O (R03970, EC 2.3.2.2). Catalysed by gamma-glutamyltranspeptidase / glutathione hydrolase: ggt (DMT42_31020), DMT42_31105.
- 3-Aminopropiononitrile => gamma-Glutamyl-beta-aminopropiononitrile. 3-Aminopropiononitrile + L-Glutamate <=> gamma-Glutamyl-beta-aminopropiononitrile + H2O (R03971, EC 2.3.2.2). Catalysed by gamma-glutamyltranspeptidase / glutathione hydrolase: ggt, DMT42_31105.
- Dhurrin => (S)-4-Hydroxymandelonitrile. Dhurrin + H2O <=> (S)-4-Hydroxymandelonitrile + beta-D-Glucose (R10035, EC 3.2.1.21). Catalysed by beta-glucosidase: DMT42_27605, DMT42_28305, DMT42_28820; beta-glucosidase: DMT42_12995, DMT42_14800, DMT42_31815, DMT42_35445.
- Glycine <=> L-Serine. 5,10-Methylenetetrahydrofolate + Glycine + H2O <=> Tetrahydrofolate + L-Serine (R00945, EC 2.1.2.1). Catalysed by glycine hydroxymethyltransferase: DMT42_24050, DMT42_26605, DMT42_27225.
- Prunasin => Mandelonitrile. Prunasin + H2O <=> Mandelonitrile + D-Glucose (R02558, EC 3.2.1.21). Catalysed by beta-glucosidase: DMT42_27605, DMT42_28305, DMT42_28820; beta-glucosidase: DMT42_12995, DMT42_14800, DMT42_31815, DMT42_35445.
- Amygdalin => Prunasin. Prunasin + D-Glucose <=> Amygdalin + H2O (R02985, EC 3.2.1.21). Catalysed by beta-glucosidase: DMT42_27605, DMT42_28305, DMT42_28820; beta-glucosidase: DMT42_12995, DMT42_14800, DMT42_31815, DMT42_35445.
- Lotaustralin => (2R)-2-Hydroxy-2-methylbutanenitrile. Lotaustralin + H2O <=> (2R)-2-Hydroxy-2-methylbutanenitrile + beta-D-Glucose (R10039, EC 3.2.1.21). Catalysed by beta-glucosidase: DMT42_27605, DMT42_28305, DMT42_28820; beta-glucosidase: DMT42_12995, DMT42_14800, DMT42_31815, DMT42_35445.
- Linamarin => Acetone cyanohydrin. Linamarin + H2O <=> Acetone cyanohydrin + beta-D-Glucose (R10040, EC 3.2.1.21). Catalysed by beta-glucosidase: DMT42_27605, DMT42_28305, DMT42_28820; beta-glucosidase: DMT42_12995, DMT42_14800, DMT42_31815, DMT42_35445.

This pathway is Cyanoamino acid metabolism - Streptomyces actuosus.
KEGG pathway sact00460
Class: Metabolism > Metabolism of other amino acids
